Migut.K00828 targets
Mimulus guttatus, PlantRegMap

Method: promoter motif matches that lie in conserved elements or pass the FunTFBS conservation filter

Targets with a functional binding site (FunTFBS) (22):
Migut.I00293, Migut.D01427, Migut.K00705, Migut.D02533, Migut.H02386, Migut.D01752, Migut.J00759, Migut.J00936, Migut.J00351, Migut.K00522, Migut.K00794, Migut.I00289, Migut.G00153, Migut.H00336, Migut.H00196, Migut.M01688, Migut.F01538, Migut.H00453, Migut.E00120, Migut.L00420, Migut.A01014, Migut.H00152

Targets with a motif in a conserved element (54):
Migut.E01554, Migut.H01287, Migut.M01636, Migut.A00678, Migut.L01554, Migut.H00118, Migut.M00808, Migut.N00869, Migut.I00737, Migut.N00047, Migut.O00137, Migut.F00280, Migut.M01207, Migut.C00438, Migut.A00221, Migut.N03056, Migut.D01332, Migut.B00739, Migut.F00421, Migut.C01250, Migut.I00280, Migut.M01256, Migut.H00450, Migut.L00295, Migut.G00808,
Migut.J00984, Migut.M01250, Migut.D01287, Migut.A00495, Migut.F00247, Migut.M01711, Migut.D01200, Migut.N00162, Migut.G00181, Migut.M01549, Migut.H01754, Migut.J00039, Migut.L01783, Migut.C01017, Migut.A00290, Migut.B00384, Migut.K00218, Migut.D00851, Migut.F01028, Migut.J00611, Migut.M01006, Migut.D01247, Migut.D02064, Migut.M00249, Migut.G00861,
Migut.K00876, Migut.E00059, Migut.G00189, Migut.M01479
